Organism: Paracholeplasma brassicae O502, genome GCF_000967915.1 (Mycoplasmota); 2 of 8 orthologous groups of one pathway present.

- CysE, Serine acetyltransferase (COG1045; EC 2.3.1.30): BN853_RS06290 (WP_157869944.1, 195 aa)
  L-serine + acetyl-CoA = O-acetyl-L-serine + CoA
- CysK, Cysteine synthase (COG0031; EC 2.5.1.47): BN853_RS06295 (WP_030005121.1, 311 aa)
  O-acetyl-L-serine + hydrogen sulfide = L-cysteine + acetate
Not found in this genome: CysN (COG2895), MET3 (COG2046), CysC (COG0529), CysH (COG0175), CysJ (COG0369), CysI (COG0155)

Pathway or system: Cysteine biosynthesis.
